Organism: Digitaria exilis
Source: MapMan bin assignment (PLAZA 5.0)

Genes assigned to this bin (4):
Dexi1B01G0029120 Dexi4A01G0006010 Dexi1A01G0030230 Dexi4B01G0004860

MapMan bin: Protein biosynthesis > ribosome biogenesis > large ribosomal subunit (LSU) > LSU proteome > component RPL39
Identifier: 17.1.2.1.42
Parent bin: Protein biosynthesis > ribosome biogenesis > large ribosomal subunit (LSU) > LSU proteome
